EMBL GEMs Dyadobacter tibetensis Y620 1: Glutamate metabolism
Organism: Dyadobacter tibetensis Y620 1
6 reactions and 8 genes.
The model file names no subsystems; reactions are grouped by the subsystem or pathway that their identifiers have in BiGG, VMH, KEGG or MetaCyc, so a group may be only a fragment of its pathway.

1. Glutaminase (GLUNpp), EC 6.3.5.5
   L-Glutamine + H2O => L-Glutamate + Ammonium  (periplasm)
   Genes: WP_025763713.1

2. Glutamine synthetase (GLNS), EC 6.3.1.2
   ATP + L-Glutamate + Ammonium => ADP + L-Glutamine + H+ + Phosphate  (cytosol)
   Genes: WP_025761688.1 or WP_025761690.1

3. Glutamate synthase (NADPH) (GLUSy), EC 1.4.1.13
   2-Oxoglutarate + L-Glutamine + H+ + NADPH => 2 L-Glutamate + NADP+  (cytosol)
   Genes: WP_025763717.1 and WP_084299467.1

4. Glutamate Decarboxylase (GLUDC), EC 4.1.1.15
   L-Glutamate + H+ => 4-Aminobutanoate + CO2  (cytosol)
   Genes: WP_025765150.1

5. Glutamate dehydrogenase  NAD (GLUDxi), EC 1.4.1.4
   L-Glutamate + H2O + NAD+ => 2-Oxoglutarate + H+ + NADH + Ammonium  (cytosol)
   Genes: WP_025763037.1

6. Glutamate dehydrogenase (NADP) (GLUDy), EC 1.4.1.4
   L-Glutamate + H2O + NADP+ <=> 2-Oxoglutarate + H+ + NADPH + Ammonium  (cytosol)
   Genes: WP_025763037.1 or WP_025763659.1

Genes: WP_025761688.1, WP_025761690.1, WP_025765150.1, WP_025763037.1, WP_025763659.1, WP_025763713.1, WP_025763717.1, WP_084299467.1